L-lysine biosynthesis via DAP pathway in Pseudarthrobacter siccitolerans

Class: Amino-acid biosynthesis. Proteins placed by automatic annotation (unreviewed entries).

Sub-pathway: (S)-tetrahydrodipicolinate from L-aspartate
Step 1 of 4: aspartate kinase (EC 2.7.2.4). Genes: lysC (ARTSIC4J27_3620, A0A024H6V2)
  L-aspartate + ATP = 4-phospho-L-aspartate + ADP [RHEA:23776]
Step 2 of 4: aspartate-semialdehyde dehydrogenase (EC 1.2.1.11). Genes: asd (ARTSIC4J27_1192, A0A024H0G0)
  L-aspartate 4-semialdehyde + phosphate + NADP(+) = 4-phospho-L-aspartate + NADPH + H(+) [RHEA:24284]
Step 3 of 4: 4-hydroxy-tetrahydrodipicolinate synthase (EC 4.3.3.7). Genes: dapA (ARTSIC4J27_2742, A0A024H3L6)
  L-aspartate 4-semialdehyde + pyruvate = (2S,4S)-4-hydroxy-2,3,4,5-tetrahydrodipicolinate + H2O + H(+) [RHEA:34171]
Step 4 of 4: 4-hydroxy-tetrahydrodipicolinate reductase (EC 1.17.1.8). Genes: dapB (ARTSIC4J27_2747, A0A024H3M1)
  (S)-2,3,4,5-tetrahydrodipicolinate + NAD(+) + H2O = (2S,4S)-4-hydroxy-2,3,4,5-tetrahydrodipicolinate + NADH + H(+) [RHEA:35323]
  (S)-2,3,4,5-tetrahydrodipicolinate + NADP(+) + H2O = (2S,4S)-4-hydroxy-2,3,4,5-tetrahydrodipicolinate + NADPH + H(+) [RHEA:35331]

Sub-pathway: LL-2,6-diaminopimelate from (S)-tetrahydrodipicolinate (succinylase route)
Step 1 of 3: 2,3,4,5-tetrahydropyridine-2,6-dicarboxylate N-succinyltransferase (EC 2.3.1.117). Genes: dapD (ARTSIC4J27_1391, A0A024H124)
  (S)-2,3,4,5-tetrahydrodipicolinate + succinyl-CoA + H2O = (S)-2-succinylamino-6-oxoheptanedioate + CoA [RHEA:17325]

Sub-pathway: DL-2,6-diaminopimelate from LL-2,6-diaminopimelate
Step 1 of 1: diaminopimelate epimerase (EC 5.1.1.7). Genes: dapF (ARTSIC4J27_2728, A0A024H4D9)
  (2S,6S)-2,6-diaminopimelate = meso-2,6-diaminopimelate [RHEA:15393]

Sub-pathway: L-lysine from DL-2,6-diaminopimelate
Step 1 of 1: diaminopimelate decarboxylase (EC 4.1.1.20). Genes: lysA (ARTSIC4J27_1573, A0A024H0B2)
  meso-2,6-diaminopimelate + H(+) = L-lysine + CO2 [RHEA:15101]
